Glycine biosynthesis in Companilactobacillus tucceti DSM 20183

Class: Amino-acid biosynthesis. Proteins placed by automatic annotation (unreviewed entries).

Sub-pathway: glycine from L-serine
Step 1 of 1: glycine hydroxymethyltransferase (EC 2.1.2.1). Genes: glyA (FC72_GL000329, A0A0R1J6Z5)
  (6R)-5,10-methylene-5,6,7,8-tetrahydrofolate + glycine + H2O = (6S)-5,6,7,8-tetrahydrofolate + L-serine [RHEA:15481]
